Ribosome 30S subunit in Jatrophihabitans telluris N237

Genome GCF_023516435.1 (Actinomycetota); 19 of 21 orthologous groups present.

- RpsA, Ribosomal protein S1 (COG0539): M6D93_RS12520 (WP_249769570.1, 485 aa)
- RpsB, Ribosomal protein S2 (COG0052): M6D93_RS08410 (WP_249773907.1, 311 aa)
- RpsD, Ribosomal protein S4 or related protein (COG0522): M6D93_RS16725 (WP_249770943.1, 201 aa)
- RpsE, Ribosomal protein S5 (COG0098): M6D93_RS17045 (WP_249774225.1, 164 aa)
- RpsF, Ribosomal protein S6 (COG0360): M6D93_RS00620 (WP_249772106.1, 96 aa)
- RpsG, Ribosomal protein S7 (COG0049): M6D93_RS17150 (WP_249771094.1, 156 aa)
- RpsH, Ribosomal protein S8 (COG0096): M6D93_RS17060 (WP_249771062.1, 135 aa)
- RpsI, Ribosomal protein S9 (COG0103): M6D93_RS16685 (WP_249770929.1, 131 aa)
- RpsJ, Ribosomal protein S10 (COG0051): M6D93_RS17135 (WP_003938093.1, 101 aa)
- RpsK, Ribosomal protein S11 (COG0100): M6D93_RS16730 (WP_249770945.1, 135 aa)
- RpsL, Ribosomal protein S12 (COG0048): M6D93_RS17155 (WP_022914015.1, 124 aa)
- RpsM, Ribosomal protein S13 (COG0099): M6D93_RS16735 (WP_249770947.1, 125 aa)
- RpsN, Ribosomal protein S14 (COG0199): M6D93_RS17065 (WP_249771064.1, 61 aa)
- RpsO, Ribosomal protein S15P/S13E (COG0184): M6D93_RS10700 (WP_249769155.1, 89 aa)
- RpsP, Ribosomal protein S16 (COG0228): M6D93_RS08335 (WP_249773895.1, 165 aa)
- RpsQ, Ribosomal protein S17 (COG0186): M6D93_RS17085 (WP_249771072.1, 93 aa)
- RpsR, Ribosomal protein S18 (COG0238): M6D93_RS00610 (WP_249772102.1, 78 aa)
- RpsS, Ribosomal protein S19 (COG0185): M6D93_RS17110 (WP_249771080.1, 92 aa)
- RpsT, Ribosomal protein S20 (COG0268): M6D93_RS14560 (WP_249770109.1, 86 aa)
Not found in this genome: RpsC (COG0092), RpsU (COG0828)
